# Protein export - Halobaculum magnesiiphilum
KEGG pathway hmp03060
Organism: Halobaculum magnesiiphilum (Prokaryotes > Archaea > Methanobacteriota > Halobaculum)
Projected from a reference pathway through KEGG orthologs, so not all of it need apply to this organism.
Class: Genetic Information Processing > Folding, sorting and degradation

Genes
  secY (K6T50_14485): preprotein translocase subunit SecY [K03076]
  K6T50_07510: preprotein translocase subunit SecD [K03072]
  K6T50_07515: protein translocase subunit SecF [K03074]
  K6T50_09050: signal recognition particle protein Srp54 [K03106; EC 3.6.5.4]
  ffs (K6T50_01670): signal recognition particle sRNA [K01983]
  ftsY (K6T50_09095): signal recognition particle-docking protein FtsY [K03110]
  K6T50_10480: protein translocase SEC61 complex subunit gamma [K07342]
  K6T50_10955: signal recognition particle subunit SRP19/SEC65 family protein [K03105]
  K6T50_09480: ArsA family ATPase [K01551; EC 7.3.2.7, 7.3.-.-]
  K6T50_10515: arsenical pump-driving ATPase GET3 [K01551; EC 7.3.2.7, 7.3.-.-]
  K6T50_00975: twin-arginine translocase TatA/TatE family subunit [K03116]
  K6T50_08375: twin-arginine translocase subunit TatC [K03118]
  K6T50_02890: S26 family signal peptidase [K13280; EC 3.4.21.89]
  K6T50_08775: S26 family signal peptidase [K13280; EC 3.4.21.89]
  K6T50_13920: S26 family signal peptidase [K13280; EC 3.4.21.89]
